Protein biosynthesis > organelle machinery > mitochondrial ribosome > large ribosomal subunit proteome > component mtRPL18
Tarenaya hassleriana, MapMan bin assignment (PLAZA 5.0)

Identifier: 17.7.1.1.17
Parent bin: Protein biosynthesis > organelle machinery > mitochondrial ribosome > large ribosomal subunit proteome

Genes assigned to this bin (2):
- THA.LOC104818726
- THA.LOC104821727
